# Naphthalene degradation - Stutzerimonas decontaminans
KEGG pathway pstu00626
Organism: Stutzerimonas decontaminans (Prokaryotes > Bacteria > other Gammaproteobacteria > Stutzerimonas)
The steps and any description are KEGG's general ones. This genome's genes are matched to them by orthology.
Class: Metabolism > Xenobiotics biodegradation and metabolism

## Naphthalene degradation, naphthalene => salicylate (module M00534, complete in this genome)
(1) Naphthalene => cis-1,2-Dihydronaphthalene-1,2-diol. Naphthalene + Oxygen + NADH + H+ <=> cis-1,2-Dihydronaphthalene-1,2-diol + NAD+ (R02968, EC 1.14.12.12). Catalysed by naphthalene 1,2-dioxygenase ferredoxin component: UIB01_22620; naphthalene 1,2-dioxygenase subunit alpha: UIB01_22625; naphthalene 1,2-dioxygenase subunit beta: UIB01_22630; naphthalene 1,2-dioxygenase ferredoxin reductase component: UIB01_22615.
(2) cis-1,2-Dihydronaphthalene-1,2-diol => Naphthalene-1,2-diol. cis-1,2-Dihydronaphthalene-1,2-diol + NAD+ <=> Naphthalene-1,2-diol + NADH + H+ (R04115, EC 1.3.1.29). Catalysed by cis-1,2-dihydro-1,2-dihydroxynaphthalene/dibenzothiophene dihydrodiol dehydrogenase: UIB01_22635.
(3) Naphthalene-1,2-diol => 2-Hydroxychromene-2-carboxylate. Naphthalene-1,2-diol + Oxygen <=> 2-Hydroxychromene-2-carboxylate (R04117, EC 1.13.11.56). Catalysed by 1,2-dihydroxynaphthalene dioxygenase: UIB01_22645.
(4) 2-Hydroxychromene-2-carboxylate => trans-o-Hydroxybenzylidenepyruvate. trans-o-Hydroxybenzylidenepyruvate <=> 2-Hydroxychromene-2-carboxylate (R05137, EC 5.99.1.4). Catalysed by 2-hydroxychromene-2-carboxylate isomerase: UIB01_22655.
(5) trans-o-Hydroxybenzylidenepyruvate => Salicylaldehyde. Salicylaldehyde + Pyruvate <=> trans-o-Hydroxybenzylidenepyruvate + H2O (R05136, EC 4.1.2.45). Catalysed by trans-o-hydroxybenzylidenepyruvate hydratase-aldolase: UIB01_22650.
(6) Salicylaldehyde => Salicylate. Salicylaldehyde + NAD+ + H2O <=> Salicylate + NADH + H+ (R02941, EC 1.2.1.65). Catalysed by salicylaldehyde dehydrogenase: UIB01_22640.

## Further reactions
Salicylate => 2,5-Dihydroxybenzoate. Salicylate + NADH + Oxygen + H+ <=> 2,5-Dihydroxybenzoate + NAD+ + H2O (R07709, EC 1.14.13.172). Catalysed by naphthalene 1,2-dioxygenase ferredoxin component: UIB01_22620; naphthalene 1,2-dioxygenase ferredoxin reductase component: UIB01_22615.
Salicylate => 2,5-Dihydroxybenzoate. Salicylate + NADPH + Oxygen + H+ <=> 2,5-Dihydroxybenzoate + NADP+ + H2O (R07710, EC 1.14.13.172). Catalysed by naphthalene 1,2-dioxygenase ferredoxin component: UIB01_22620; naphthalene 1,2-dioxygenase ferredoxin reductase component: UIB01_22615.
Salicylate => Catechol. Salicylate + Oxygen + NADH + H+ <=> Catechol + CO2 + NAD+ + H2O (R00818, EC 1.14.13.1). Catalysed by salicylate hydroxylase: UIB01_22720.
1-Methylnaphthalene => cis-1,2-Dihydroxy-1,2-dihydro-8-methylnaphthalene. 1-Methylnaphthalene + Oxygen + NADH + H+ <=> cis-1,2-Dihydroxy-1,2-dihydro-8-methylnaphthalene + NAD+ (R06909, EC 1.14.12.12). Catalysed by naphthalene 1,2-dioxygenase ferredoxin component: UIB01_22620; naphthalene 1,2-dioxygenase subunit alpha: UIB01_22625; naphthalene 1,2-dioxygenase subunit beta: UIB01_22630; naphthalene 1,2-dioxygenase ferredoxin reductase component: UIB01_22615.
cis-1,2-Dihydroxy-1,2-dihydro-8-methylnaphthalene => 1,2-Dihydroxy-8-methylnaphthalene. cis-1,2-Dihydroxy-1,2-dihydro-8-methylnaphthalene + NAD+ <=> 1,2-Dihydroxy-8-methylnaphthalene + NADH + H+ (R06910, EC 1.3.1.29). Catalysed by cis-1,2-dihydro-1,2-dihydroxynaphthalene/dibenzothiophene dihydrodiol dehydrogenase: UIB01_22635.
3-Methylsalicylate => 2,3-Dihydroxytoluene. 3-Methylsalicylate + Oxygen + NADH + H+ <=> 2,3-Dihydroxytoluene + NAD+ + CO2 + H2O (R06915, EC 1.14.13.1). Catalysed by salicylate hydroxylase: UIB01_22720.
1-Hydroxymethylnaphthalene => 1-Naphthaldehyde. 1-Hydroxymethylnaphthalene + NAD+ <=> 1-Naphthaldehyde + NADH + H+ (R06917, EC 1.1.1.1). Catalysed by S-(hydroxymethyl)glutathione dehydrogenase / alcohol dehydrogenase: UIB01_14240; alcohol dehydrogenase, propanol-preferring: UIB01_03815, UIB01_21940.
(2-Naphthyl)methanol => 2-Naphthaldehyde. (2-Naphthyl)methanol + NAD+ <=> 2-Naphthaldehyde + NADH + H+ (R06927, EC 1.1.1.1). Catalysed by S-(hydroxymethyl)glutathione dehydrogenase / alcohol dehydrogenase: UIB01_14240; alcohol dehydrogenase, propanol-preferring: UIB01_03815, UIB01_21940.
(2-Naphthyl)methanol => cis-1,2-Dihydroxy-1,2-dihydro-7-hydroxymethylnaphthalene. (2-Naphthyl)methanol + Oxygen + NADH + H+ <=> cis-1,2-Dihydroxy-1,2-dihydro-7-hydroxymethylnaphthalene + NAD+ (R06930, EC 1.14.12.12). Catalysed by naphthalene 1,2-dioxygenase ferredoxin component: UIB01_22620; naphthalene 1,2-dioxygenase subunit alpha: UIB01_22625; naphthalene 1,2-dioxygenase subunit beta: UIB01_22630; naphthalene 1,2-dioxygenase ferredoxin reductase component: UIB01_22615.
cis-1,2-Dihydroxy-1,2-dihydro-7-hydroxymethylnaphthalene => 1,2-Dihydroxy-7-hydroxymethylnaphthalene. cis-1,2-Dihydroxy-1,2-dihydro-7-hydroxymethylnaphthalene + NAD+ <=> 1,2-Dihydroxy-7-hydroxymethylnaphthalene + NADH + H+ (R06931, EC 1.3.1.29). Catalysed by cis-1,2-dihydro-1,2-dihydroxynaphthalene/dibenzothiophene dihydrodiol dehydrogenase: UIB01_22635.
4-Hydroxymethylsalicylate => 4-Hydroxymethylcatechol. 4-Hydroxymethylsalicylate + Oxygen + NADH + H+ <=> 4-Hydroxymethylcatechol + NAD+ + H2O + CO2 (R06936, EC 1.14.13.1). Catalysed by salicylate hydroxylase: UIB01_22720.
2-Methylnaphthalene => cis-1,2-Dihydroxy-1,2-dihydro-7-methylnaphthalene. 2-Methylnaphthalene + Oxygen + NADH + H+ <=> cis-1,2-Dihydroxy-1,2-dihydro-7-methylnaphthalene + NAD+ (R06937, EC 1.14.12.12). Catalysed by naphthalene 1,2-dioxygenase ferredoxin component: UIB01_22620; naphthalene 1,2-dioxygenase subunit alpha: UIB01_22625; naphthalene 1,2-dioxygenase subunit beta: UIB01_22630; naphthalene 1,2-dioxygenase ferredoxin reductase component: UIB01_22615.
4-Methylsalicylate => 4-Methylcatechol. 4-Methylsalicylate + Oxygen + NADH + H+ <=> 4-Methylcatechol + NAD+ + H2O + CO2 (R06939, EC 1.14.13.1). Catalysed by salicylate hydroxylase: UIB01_22720.

## Compounds on the reference map, across all species
Catechol; Succinyl-CoA; 2,5-Dihydroxybenzoate; Salicylate; Naphthalene; (2-Naphthyl)methanol; 2,3-Dihydroxytoluene; Naphthalene-1,2-diol; 1-Hydroxy-2-naphthoate; cis-1,2-Dihydronaphthalene-1,2-diol; Salicylaldehyde; trans-o-Hydroxybenzylidenepyruvate; 2-Hydroxychromene-2-carboxylate; 4-Methylcatechol; 1-Methylnaphthalene; cis-1,2-Dihydroxy-1,2-dihydro-8-methylnaphthalene; 1,2-Dihydroxy-8-methylnaphthalene; 2-Hydroxy-8-methylchromene-2-carboxylate; 2-Hydroxy-3-methylbenzalpyruvate; 3-Methylsalicylaldehyde; 3-Methylsalicylate; 1-Hydroxymethylnaphthalene; 1-Naphthaldehyde; 1-Naphthoic acid; cis-1,2-Dihydroxy-1,2-dihydro-8-carboxynaphthalene; 1,2-Dihydroxy-8-carboxynaphthalene; 2-Carboxy-2-hydroxy-8-carboxychromene; 2-Hydroxy-3-carboxybenzalpyruvate; 3-Formylsalicylic acid; 2-Hydroxyisophthalic acid; 2-Methylnaphthalene; 2-Naphthaldehyde; 4-Formylsalicylic acid; 2-Naphthoic acid; cis-1,2-Dihydroxy-1,2-dihydro-7-methylnaphthalene; 4-Methylsalicylate; cis-1,2-Dihydroxy-1,2-dihydro-7-hydroxymethylnaphthalene; 1,2-Dihydroxy-7-hydroxymethylnaphthalene; 2-Hydroxy-7-hydroxymethylchromene-2-carboxylate; 2-Hydroxy-4-hydroxymethylbenzalpyruvate; 4-Hydroxymethylsalicylaldehyde; 4-Hydroxymethylsalicylate; 4-Hydroxymethylcatechol; 5,6,7,8-Tetrahydro-2-naphthoic acid; cis-2-Carboxycyclohexyl-acetic acid; Decahydro-2-naphthoic acid; Tetralin; 2-Naphtylmethylsuccinic acid; Naphthyl-2-methyl-succinyl-CoA; Naphthyl-2-methylene-succinyl-CoA; Naphthyl-2-hydroxymethyl-succinyl CoA; Naphthyl-2-oxomethyl-succinyl-CoA; 2-Naphthoyl-CoA; 1,6-Naphthalenedisulfonic acid; 2,6-Naphthalenedisulfonic acid; 1,2-Dihydroxynaphthalene-6-sulfonate; (Z)-4-(2-Hydroxy-5-sulfonatophenyl)-2-oxo-3-butenoate; 5-Sulfosalicylate; 1-Naphthalenesulfonic acid; 2-Naphthalenesulfonic acid

## Modules complete in this genome
Naphthalene degradation, naphthalene => salicylate (M00534)

## Related pathways
Tyrosine metabolism; Benzoate degradation; Xylene degradation
